Carbohydrate-active enzymes of one genome, by CAZy family (locus or protein name [GenBank protein]).
Glycoside Hydrolases (GH) in 6 proteins; GlycosylTransferases (GT) in 1 proteins; Carbohydrate-Binding Modules (CBM) in 1 proteins

GH13 (2): NX772_03815 [UWD34183.1]; NX772_02830 [UWD34018.1]
GH33 (1): NX772_01710 [UWD34527.1]
GH65 (1): NX772_02825 [UWD34017.1]
GH84 (1): NX772_01335 [UWD34456.1]
GT2 (1): NX772_03405 [UWD34109.1]
CBM48+GH13 (1): NX772_02835 [UWD34019.1]

The entry described above is Mesomycoplasma molare H 542.